Organism: Sphaerisporangium siamense. Proteins placed by automatic annotation (unreviewed entries).

Sub-pathway: UDP-N-acetyl-alpha-D-glucosamine from N-acetyl-alpha-D-glucosamine 1-phosphate
Step 1 of 1: UDP-N-acetylglucosamine diphosphorylase (EC 2.7.7.23); glucosamine-1-phosphate N-acetyltransferase (EC 2.3.1.157). Genes: glmU (BJ982_002266, A0A7W7D5T5)
  N-acetyl-alpha-D-glucosamine 1-phosphate + UTP + H(+) = UDP-N-acetyl-alpha-D-glucosamine + diphosphate [RHEA:13509]
  alpha-D-glucosamine 1-phosphate + acetyl-CoA = N-acetyl-alpha-D-glucosamine 1-phosphate + CoA + H(+) [RHEA:13725]

Pathway: UDP-N-acetyl-alpha-D-glucosamine biosynthesis (nucleotide-sugar biosynthesis) in Sphaerisporangium siamense.
